[NiFe] hydrogenase maturation in Azotobacter chroococcum NCIMB 8003

Class: Protein modification. Proteins placed by automatic annotation (unreviewed entries).

Member. Genes: hypF (Achr_39090, A0A0C4WU43)
  C-terminal L-cysteinyl-[HypE protein] + carbamoyl phosphate + ATP + H2O = C-terminal S-carboxamide-L-cysteinyl-[HypE protein] + AMP + phosphate + diphosphate + H(+) [RHEA:55636]
